Organism: Vibrio ordalii FS-238. Proteins placed by automatic annotation (unreviewed entries).

Sub-pathway: menaquinol from 1,4-dihydroxy-2-naphthoate
Step 1 of 2: 1,4-dihydroxy-2-naphthoate polyprenyltransferase (EC 2.5.1.74). Genes: menA (A1QS_01565, A0A853RAY1)
  an all-trans-polyprenyl diphosphate + 1,4-dihydroxy-2-naphthoate + H(+) = a 2-demethylmenaquinol + CO2 + diphosphate [RHEA:26478]
Step 2 of 2: demethylmenaquinone methyltransferase (EC 2.1.1.163); 2-methoxy-6-polyprenyl-1,4-benzoquinol methylase (EC 2.1.1.201). Genes: ubiE (A1QS_16760, A0A853R608)
  a 2-demethylmenaquinol + S-adenosyl-L-methionine = a menaquinol + S-adenosyl-L-homocysteine + H(+) [RHEA:42640]
  a 2-methoxy-6-(all-trans-polyprenyl)benzene-1,4-diol + S-adenosyl-L-methionine = a 5-methoxy-2-methyl-3-(all-trans-polyprenyl)benzene-1,4-diol + S-adenosyl-L-homocysteine + H(+) [RHEA:28286]

Not placed at a step:
Member: o-succinylbenzoate synthase (EC 4.2.1.113). Genes: menC (A1QS_14890, A0A853R7T7)
  (1R,6R)-6-hydroxy-2-succinyl-cyclohexa-2,4-diene-1-carboxylate = 2-succinylbenzoate + H2O [RHEA:10196]
Member: isochorismate synthase (EC 5.4.4.2). Genes: menF (A1QS_02340, A0A853R8S7)
  chorismate = isochorismate [RHEA:18985]
Member: 2-succinyl-6-hydroxy-2,4-cyclohexadiene-1-carboxylate synthase (EC 4.2.99.20). Genes: menH (A1QS_14880, A0A853R7F4)
  5-enolpyruvoyl-6-hydroxy-2-succinyl-cyclohex-3-ene-1-carboxylate = (1R,6R)-6-hydroxy-2-succinyl-cyclohexa-2,4-diene-1-carboxylate + pyruvate [RHEA:25597]
Member: 1,4-dihydroxy-2-naphthoyl-CoA synthase (EC 4.1.3.36). Genes: menB (A1QS_14885, A0A853R4C1)
  2-succinylbenzoyl-CoA + H(+) = 1,4-dihydroxy-2-naphthoyl-CoA + H2O [RHEA:26562]
Other members. Genes: A1QS_14875 (A0A853R5G6)

Pathway: menaquinone biosynthesis (quinol/quinone metabolism) in Vibrio ordalii FS-238.
